CDP-diacylglycerol biosynthesis in Devosia geojensis

Class: Phospholipid metabolism. Proteins placed by automatic annotation (unreviewed entries).

Sub-pathway: CDP-diacylglycerol from sn-glycerol 3-phosphate
Step 3 of 3: phosphatidate cytidylyltransferase (EC 2.7.7.41). Genes: VE25_12990 (A0A0F5FT90)
  a 1,2-diacyl-sn-glycero-3-phosphate + CTP + H(+) = a CDP-1,2-diacyl-sn-glycerol + diphosphate [RHEA:16229]
